Malonyl-CoA biosynthesis in Pneumocystis murina B123

Class: Lipid metabolism. Proteins placed by automatic annotation (unreviewed entries).

Sub-pathway: malonyl-CoA from acetyl-CoA
Step 1 of 1: biotin carboxylase (EC 6.3.4.14); acetyl-CoA carboxylase (EC 6.4.1.2). Genes: PNEG_02952 (M7NNH4)
  N(6)-biotinyl-L-lysyl-[protein] + hydrogencarbonate + ATP = N(6)-carboxybiotinyl-L-lysyl-[protein] + ADP + phosphate + H(+) [RHEA:13501]
  hydrogencarbonate + acetyl-CoA + ATP = malonyl-CoA + ADP + phosphate + H(+) [RHEA:11308]
